Glycogen biosynthesis in Ceyx cyanopectus

Class: Glycan biosynthesis. Proteins placed by automatic annotation (unreviewed entries).

Member: UTP--glucose-1-phosphate uridylyltransferase (EC 2.7.7.9). Genes: Ugp2 (CEYCYA_R05779, A0A7L4MVQ8)
  alpha-D-glucose 1-phosphate + UTP + H(+) = UDP-alpha-D-glucose + diphosphate [RHEA:19889]
